Brassinosteroid biosynthesis in Ruegeria sp. (strain TM1040)
Subsystem of Path2Models BMID000000140659, a genome-scale metabolic model of Ruegeria sp. (strain TM1040). It holds 1 reaction and 1 gene.
The model assigns no subsystems; reactions are grouped by the KEGG pathway of their KEGG reaction, so a group may be only a fragment of its pathway. Arrows are two-way because the pipeline did not curate directions.

1. 3-beta-hydroxysteroid dehydrogenase, EC 1.1.1.-, 1.1.1.145
   H(+) + NADH(2-) + campest-4-en-3-one <-> campest-4-en-3beta-ol + NAD(+)  (intracellular)
   Genes: MetaCyc_GHCT_2870_MONOMER